Glyoxylate cycle in Martinezella hainanensis

Class: Carbohydrate metabolism. Proteins placed by automatic annotation (unreviewed entries).

Sub-pathway: (S)-malate from isocitrate
Step 2 of 2: malate synthase (EC 2.3.3.9). Genes: glcB (GA0061100_1046, A0A1C3V0I7)
  glyoxylate + acetyl-CoA + H2O = (S)-malate + CoA + H(+) [RHEA:18181]
